Vitamin B6 metabolism - Corynebacterium faecale
KEGG pathway cfac00750
Organism: Corynebacterium faecale (Prokaryotes > Bacteria > Actinomycetota > Corynebacterium)
Derived from the reference map by orthology, which does not show that the pathway is active here.
Class: Metabolism > Metabolism of cofactors and vitamins

## Reactions
- 2-Oxo-3-hydroxy-4-phosphobutanoate <=> O-Phospho-4-hydroxy-L-threonine. O-Phospho-4-hydroxy-L-threonine + 2-Oxoglutarate <=> 2-Oxo-3-hydroxy-4-phosphobutanoate + L-Glutamate (R05085, EC 2.6.1.52). Catalysed by phosphoserine aminotransferase: serC (CFAEC_03645).
- D-Ribose 5-phosphate + D-Glyceraldehyde 3-phosphate + L-Glutamine => Pyridoxal phosphate. D-Ribose 5-phosphate + D-Glyceraldehyde 3-phosphate + L-Glutamine <=> Pyridoxal phosphate + L-Glutamate + 3 H2O + Orthophosphate (R10089, EC 4.3.3.6). Catalysed by pyridoxal 5'-phosphate synthase pdxS subunit: pdxS (CFAEC_07945).
- O-Phospho-4-hydroxy-L-threonine => 4-Hydroxy-L-threonine. O-Phospho-4-hydroxy-L-threonine + H2O <=> 4-Hydroxy-L-threonine + Orthophosphate (R05086, EC 4.2.3.1). Catalysed by threonine synthase: thrC (CFAEC_09675).
- Pyridoxal => Pyridoxal phosphate. ATP + Pyridoxal <=> ADP + Pyridoxal phosphate (R00174, EC 2.7.1.35). Catalysed by pyridoxine kinase: pdxK1 (CFAEC_04035), pdxK2 (CFAEC_13515).
- Pyridoxine => Pyridoxine phosphate. ATP + Pyridoxine <=> ADP + Pyridoxine phosphate (R01909, EC 2.7.1.35). Catalysed by pyridoxine kinase: pdxK1, pdxK2.
- Pyridoxamine => Pyridoxamine phosphate. ATP + Pyridoxamine <=> ADP + Pyridoxamine phosphate (R02493, EC 2.7.1.35). Catalysed by pyridoxine kinase: pdxK1, pdxK2.
